Organism: Oryza sativa Kitaake
Source: MapMan bin assignment (PLAZA 5.0)

Genes assigned to this bin (1):
- OsKitaake01g430100

MapMan bin: Cell cycle organisation > mitosis and meiosis > meiotic recombination > meiotic crossover > class I interference-sensitive crossover pathway > accessory protein (SPO22/ZIP4)
Identifier: 13.3.5.5.1.5
Parent bin: Cell cycle organisation > mitosis and meiosis > meiotic recombination > meiotic crossover > class I interference-sensitive crossover pathway
